# Purine metabolism - Thermosphaera chiliense
KEGG pathway tcs00230
Organism: Thermosphaera chiliense (Prokaryotes > Archaea > Thermoproteota > Thermosphaera)
Derived from the reference map by orthology, which does not show that the pathway is active here.
Only part of this genome's gene assignments is listed here.
Class: Metabolism > Nucleotide metabolism

[Reactions]
- Xanthosine 5'-phosphate => GMP. ATP + Xanthosine 5'-phosphate + Ammonia <=> AMP + Diphosphate + GMP (R01230, EC 6.3.5.2). Catalysed by GMP synthase (glutamine-hydrolysing): guaA (IMZ38_01705).
- Xanthosine 5'-phosphate => GMP. ATP + Xanthosine 5'-phosphate + L-Glutamine + H2O <=> AMP + Diphosphate + GMP + L-Glutamate (R01231, EC 6.3.5.2). Catalysed by GMP synthase (glutamine-hydrolysing): guaA.
- D-Ribose 5-phosphate => 5-Phospho-alpha-D-ribose 1-diphosphate. ATP + D-Ribose 5-phosphate <=> AMP + 5-Phospho-alpha-D-ribose 1-diphosphate (R01049, EC 2.7.6.1). Catalysed by ribose-phosphate pyrophosphokinase: prs (IMZ38_06830).
- Adenine => Hypoxanthine. Adenine + H2O <=> Hypoxanthine + Ammonia (R01244, EC 3.5.4.2). Catalysed by adenine deaminase: ade (IMZ38_06210).
- ADP => P1,P4-Bis(5'-adenosyl)tetraphosphate. ADP + ATP <=> Orthophosphate + P1,P4-Bis(5'-adenosyl)tetraphosphate (R00126, EC 2.7.7.53). Catalysed by ATP adenylyltransferase: IMZ38_01575.
- ITP => IDP. ITP + H2O <=> IDP + Orthophosphate (R00719, EC 3.6.1.73). Catalysed by inosine/xanthosine triphosphatase: yjjX (IMZ38_05940).
- Adenylyl sulfate => P1,P4-Bis(5'-adenosyl)tetraphosphate. Adenylyl sulfate + ATP <=> Sulfate + P1,P4-Bis(5'-adenosyl)tetraphosphate (R01618, EC 2.7.7.53). Catalysed by ATP adenylyltransferase: IMZ38_01575.

[Modules complete in this genome]
- PRPP biosynthesis, ribose-5P => PRPP (M00005)
- Pentose bisphosphate pathway (nucleoside degradation), archaea, nucleoside/NMP => 3-PGA/glycerone phosphate (M00968)
